One subsystem of EMBL GEMs Chryseobacterium gregarium DSM 19109, a genome-scale metabolic model of Chryseobacterium gregarium DSM 19109: 3 reactions and 6 genes.
The model file names no subsystems; reactions are grouped by the subsystem or pathway that their identifiers have in BiGG, VMH, KEGG or MetaCyc, so a group may be only a fragment of its pathway.

1. Gamma-hydroxybutyrate dehydrogenase (NADPH), EC 1.1.1.-, 1.1.1.
   H+ + NADPH + Succinic semialdehyde <-> Gamma-hydroxybutyrate + NADP+  (cytosol)
   Genes: WP_027385456.1

2. 3-oxoacid CoA-transferase (Succinyl-CoA: acetoacetate), EC 2.8.3.5
   Acetoacetate + Succinyl-CoA -> Acetoacetyl-CoA + Succinate  (cytosol)
   Genes: WP_027386342.1 or WP_027386343.1 or (WP_027386342.1 and WP_027386343.1)

3. Fumarate reductase / succinate dehydrogenase (irreversible) (periplasmic, membrane potential dissipating)
   Menaquinone 8 [cytosol] + Succinate [cytosol] + 2 H+ [periplasm] -> Fumarate [cytosol] + 2 H+ [cytosol] + Menaquinol 8 [cytosol]
   Genes: WP_027387463.1 and WP_027387464.1 and WP_027387465.1

Subsystem: Central Metabolism